RNA processing > RNA modification > tRNA methylation > tRNA adenosine-methyltransferase (TRM13)
Solanum tuberosum, MapMan bin assignment (PLAZA 5.0)

Identifier: 16.5.7.12
Parent bin: RNA processing > RNA modification > tRNA methylation

Genes assigned to this bin (1):
- LOC102589230 (tRNA:m(4)X modification enzyme TRM13 homolog)
